flavin biosynthesis I (bacteria and plants)

Organism: Mimulus guttatus
Source: MguttatusCyc enzyme list, placed on PMN pathways by enzyme name (computationally predicted pathway/genome database)

Reactions in order:
1. 4 H2O + GTP => 3 H+ + 2 phosphate + 2,5-diamino-6-(5-phospho-D-ribosylamino)pyrimidin-4(3H)-one + formate (EC 3.5.4.25; GTP-CYCLOHYDRO-II-RXN)
   enzyme: GTP cyclohydrolase II, encoded by Migut.B00579, Migut.N01084, Migut.D02136
2. H+ + H2O + 2,5-diamino-6-(5-phospho-D-ribosylamino)pyrimidin-4(3H)-one => 5-amino-6-(5-phospho-D-ribosylamino)uracil + ammonium (EC 3.5.4.26; RIBOFLAVINSYNDEAM-RXN)
   enzyme: diaminohydroxyphosphoribosylaminopyrimidine deaminase, encoded by Migut.B01743
3. 5-amino-6-(5-phospho-D-ribosylamino)uracil + NADPH + H+ => 5-amino-6-(5-phospho-D-ribitylamino)uracil + NADP+ (EC 1.1.1.193; RIBOFLAVINSYNREDUC-RXN)
   enzyme: 5-amino-6-(5-phosphoribosylamino)uracil reductase, encoded by Migut.F02116
4. 5-amino-6-(5-phospho-D-ribitylamino)uracil + H2O => 5-amino-6-(D-ribitylamino)uracil + phosphate (EC 3.1.3.104; RIBOPHOSPHAT-RXN)
   enzyme: 5-amino-6-(5-phospho-D-ribitylamino)uracil phosphatase, encoded by Migut.A00768, Migut.E01092, Migut.F00589, Migut.F01795
5. D-ribulose 5-phosphate => H+ + formate + 1-deoxy-L-glycero-tetrulose 4-phosphate (EC 4.1.99.12; DIOHBUTANONEPSYN-RXN)
   no enzyme is linked to this step in the database
6. 5-amino-6-(D-ribitylamino)uracil + 1-deoxy-L-glycero-tetrulose 4-phosphate => H+ + 6,7-dimethyl-8-(1-D-ribityl)lumazine + phosphate + 2 H2O (EC 2.5.1.78; LUMAZINESYN-RXN)
   enzyme: 6,7-dimethyl-8-ribityllumazine synthase, encoded by Migut.G00913
   follows step 4
7. H+ + 2 6,7-dimethyl-8-(1-D-ribityl)lumazine => 5-amino-6-(D-ribitylamino)uracil + riboflavin (EC 2.5.1.9; RIBOFLAVIN-SYN-RXN)
   enzyme: riboflavin synthase, encoded by Migut.C01348
8. ATP + riboflavin => FMN + ADP + H+ (EC 2.7.1.26; RIBOFLAVINKIN-RXN)
   enzyme: riboflavin kinase, encoded by Migut.I00194, Migut.M01210, Migut.M00258
9. FMN + ATP + H+ <=> FAD + diphosphate (EC 2.7.7.2; FADSYN-RXN)
   enzyme: FMN adenylyltransferase, encoded by Migut.L00869, Migut.L01711, Migut.J00646

Genes (17): Migut.B00579, Migut.N01084, Migut.D02136, Migut.B01743, Migut.F02116, Migut.A00768, Migut.E01092, Migut.F00589, Migut.F01795, Migut.G00913, Migut.C01348, Migut.I00194, Migut.M01210, Migut.M00258, Migut.L00869, Migut.L01711, Migut.J00646

Identifier: RIBOSYN2-PWY
Synonyms: riboflavin, FMN and FAD biosynthesis; vitamin B2 biosynthesis
Pathway class: Flavin Biosynthesis
Evidence in the reference record: experimental

Summary (from the reference record of this pathway):
General background: Riboflavin (vitamin B2) is produced exclusively in microorganisms and plants and has to be taken up by humans through their diet. In addition, a large amount of riboflavin is manufactured biotechnically to satisfy the need for this vitamin in human and animal nutrition and as a food colorant [PMID 16010344]. Riboflavin is the precursor for the flavocoenzymes FMN and FAD which constitute essential cofactors in crucial life processes in all organisms such as electron transport, photosynthesis, fatty acid oxidation and vitamin metabolism [PMID 16183635]. About the pathway: The biosynthesis of riboflavin is fed by two branches and is built from one molecule of GTP and two molecules of ribulose 5-phosphate. The first committed step in the pathway is catalyzed by GTP cyclohydrolase II which is a bifunctional enzyme also expressing 3,4-dihydroxy-2-butanone 4-phosphate synthase activity. Therefore the enzyme catalyzes the first steps in both branches, i.e. the formation of the pyrimidine and of the carbohydrate from GTP and ribulose-5-phosphate, respectively [PMID 7642114] [PMID 10783978]. The deamination of the reaction product 2,5-diamino-6-ribosylamino-4(3H)-pyrimidinone 5'-phosphate to form 5-amino-6-ribosylamino-2,4(1H,3H)-pyrimidinedione 5'-phosphate is carried out by diaminohydroxyphosphoribosylaminopyrimidine deaminase which activity has been demonstrated in Arabidopsis thaliana [PMID 15208317]. The further metabolization to 5-amino-6-ribitylamino-2,4(1H,3H)-pyrimidinedione occurs by the consecutive action of a reductase and a phosphatase which both have not yet been identified in Arabidopsis. The condensation of that pyrimidine derivative with 3,4-dihydroxy-2-butanone-4-phosphate (from the ribulose 5-phosphate branch) to afford 6,7-dimethyl-8-ribityllumazine is carried out by 6,7-dimethyl-8-ribityllumazine (DMRL) synthase [PMID 10419541], an enzyme with a complex structure of 60 identical 16.5-kDa subunits [PMID 10595538]. The following dismutation of 6,7-dimethyl-8-ribityllumazine to form riboflavin is catalyzed by riboflavin synthase. The dismutation side-product 5-amino-6-ribitylamino-2,4(1H,3H)-pyrimidinedione is than recycled and fed back to the riboflavin biosynthetic route [PMID 15927885]. Beyond the scope of riboflavin biosynthesis the formation of the flavocoenzymes FMN and FAD is catalyzed by two phosphotransferases, i.e. riboflavin kinase and FMN adenylyltransferase, respectively. The former enzyme has been identified and characterized in Arabidopsis actually demonstrating the bifunctional nature of the enzyme as riboflavin synthase/FMN hydrolase [PMID 16183635].
